Taurine and hypotaurine metabolism - Geomonas diazotrophica
KEGG pathway gnt00430
Organism: Geomonas diazotrophica (Prokaryotes > Bacteria > Thermodesulfobacteriota > Geomonas)
Projected from a reference pathway through KEGG orthologs, so not all of it need apply to this organism.
Class: Metabolism > Metabolism of other amino acids

Phosphate acetyltransferase-acetate kinase pathway, acetyl-CoA => acetate (module M00579, complete in this genome)
(1) Acetyl-CoA <=> Acetyl phosphate. Acetyl-CoA + Orthophosphate <=> CoA + Acetyl phosphate (R00230, EC 2.3.1.8). Catalysed by phosphate acetyltransferase: pta (KP003_09760).
(2) Acetyl phosphate <=> Acetate. ATP + Acetate <=> ADP + Acetyl phosphate (R00315, EC 2.7.2.1). Catalysed by acetate kinase: KP003_00475, KP003_09765.

Further reactions
  L-Glutamate => 2-Oxoglutarate. L-Glutamate + NAD+ + H2O <=> 2-Oxoglutarate + Ammonia + NADH + H+ (R00243, EC 1.4.1.2). Catalysed by glutamate dehydrogenase: KP003_00215, KP003_06230, KP003_12675.
  L-Alanine <=> Pyruvate. L-Alanine + NAD+ + H2O <=> Pyruvate + Ammonia + NADH + H+ (R00396, EC 1.4.1.1). Catalysed by alanine dehydrogenase: ald (KP003_14005).

Modules complete in this genome
  Phosphate acetyltransferase-acetate kinase pathway, acetyl-CoA => acetate (M00579)
